One subsystem of EMBL GEMs Bacillus azotoformans LMG 9581, a genome-scale metabolic model of Bacillus azotoformans LMG 9581: 3 reactions and 9 genes.
The model file names no subsystems; reactions are grouped by the subsystem or pathway that their identifiers have in BiGG, VMH, KEGG or MetaCyc, so a group may be only a fragment of its pathway.

1. Acyl-CoA dehydrogenase (butanoyl-CoA), EC 1.3.99.2
   Crotonoyl-CoA + H+ + Nicotinamide adenine dinucleotide - reduced → Butanoyl-CoA + Nicotinamide adenine dinucleotide  (cytosol)
   Genes: WP_003329589.1 or WP_003330856.1 or P9E47_RS14520 or WP_003332908.1 or P9E47_RS04205 or P9E47_RS04200

2. Acyl-CoA dehydrogenase (hexanoyl-CoA), EC 1.3.1.44
   H+ + Trans-Hex-2-enoyl-CoA + Nicotinamide adenine dinucleotide - reduced → Hexanoyl-CoA (n-C6:0CoA) + Nicotinamide adenine dinucleotide  (cytosol)
   Genes: P9E47_RS14520 or P9E47_RS04205 or P9E47_RS04200

3. Fatty acid  CoA ligase  tetradecanoate
   ATP + Coenzyme A + Tetradecanoate (n-C14:0) → AMP + Diphosphate + Tetradecanoyl-CoA (n-C14:0CoA)  (cytosol)
   Genes: WP_003330485.1 or WP_003330526.1 or WP_003331016.1

Genes: WP_003329589.1, WP_003330856.1, P9E47_RS14520, WP_003332908.1, P9E47_RS04205, P9E47_RS04200, WP_003330485.1, WP_003330526.1, WP_003331016.1

Subsystem: Fatty Acid Degradation